D-glycero-D-manno-heptose 7-phosphate biosynthesis in Duganella fentianensis

Class: Carbohydrate biosynthesis. Proteins placed by automatic annotation (unreviewed entries).

Sub-pathway: D-glycero-alpha-D-manno-heptose 7-phosphate and D-glycero-beta-D-manno-heptose 7-phosphate from sedoheptulose 7-phosphate
Step 1 of 1: D-sedoheptulose-7-phosphate isomerase (EC 5.3.1.28). Genes: gmhA (GTP23_14340, A0A845I291)
  2 D-sedoheptulose 7-phosphate = D-glycero-alpha-D-manno-heptose 7-phosphate + D-glycero-beta-D-manno-heptose 7-phosphate [RHEA:27489]
